A KEGG organism pathway
Organism: Uruburuella testudinis (Prokaryotes > Bacteria > Betaproteobacteria > Uruburuella)
The steps and any description are KEGG's general ones. This genome's genes are matched to them by orthology.
Only part of this genome's gene assignments is listed here.

[Reactions]
UDP-glucose <=> UDP-glucuronate. UDP-glucose + H2O + 2 NAD+ <=> UDP-glucuronate + 2 NADH + 2 H+ (R00286, EC 1.1.1.22). Catalysed by UDPglucose 6-dehydrogenase: LVJ83_12625.
D-Xylulose <=> D-Xylulose 5-phosphate. ATP + D-Xylulose <=> ADP + D-Xylulose 5-phosphate (R01639, EC 2.7.1.17). Catalysed by xylulokinase: xylB (LVJ83_05160).
D-Glucose 1-phosphate => UDP-glucose. UTP + D-Glucose 1-phosphate <=> Diphosphate + UDP-glucose (R00289, EC 2.7.7.9). Catalysed by UTP--glucose-1-phosphate uridylyltransferase: galU (LVJ83_04255), galU (LVJ83_12640).
2,5-Dioxopentanoate => 2-Oxoglutarate. 2,5-Dioxopentanoate + NADP+ + H2O <=> 2-Oxoglutarate + NADPH + H+ (R00264, EC 1.2.1.26). Catalysed by 2,5-dioxopentanoate dehydrogenase: LVJ83_03165.
D-Ribulose 5-phosphate <=> D-Xylulose 5-phosphate (R01529, EC 5.1.3.1). Catalysed by ribulose-phosphate 3-epimerase: rpe (LVJ83_06410).
D-Arabitol <=> D-Xylulose. D-Arabitol + NAD+ <=> D-Xylulose + NADH + H+ (R05604, EC 1.1.1.11). Catalysed by D-arabinitol 4-dehydrogenase: LVJ83_05155.

This pathway is Pentose and glucuronate interconversions - Uruburuella testudinis.
KEGG pathway ute00040
Class: Metabolism > Carbohydrate metabolism
